(S)-3-hydroxy-3-methylglutaryl-CoA degradation in Neohortaea acidophila

Class: Metabolic intermediate metabolism. Proteins placed by automatic annotation (unreviewed entries).

Sub-pathway: acetoacetate from (S)-3-hydroxy-3-methylglutaryl-CoA
Step 1 of 1: hydroxymethylglutaryl-CoA lyase (EC 4.1.3.4). Genes: BDY17DRAFT_305018 (A0A6A6PHA7), BDY17DRAFT_321021 (A0A6A6Q1R5)
  (3S)-3-hydroxy-3-methylglutaryl-CoA = acetoacetate + acetyl-CoA [RHEA:24404]
